D-glucarate degradation in Arminella tubonensis

Class: Carbohydrate acid metabolism. Proteins placed by automatic annotation (unreviewed entries).

Sub-pathway: 2,5-dioxopentanoate from D-glucarate
Step 2 of 2: 5-dehydro-4-deoxyglucarate dehydratase (EC 4.2.1.41). Genes: kdgD (CPY51_20105, A0A2W4CFR2)
  5-dehydro-4-deoxy-D-glucarate + H(+) = 2,5-dioxopentanoate + CO2 + H2O [RHEA:24608]
